Arcobacter roscoffensis ARW1-2F2
================================

Carbohydrate-active enzymes of this genome, by CAZy family (locus or protein name [GenBank protein]).
Taxonomy ID: 2961520
Lineage: cellular organisms; Bacteria; Pseudomonadati; Campylobacterota; Epsilonproteobacteria; Campylobacterales; Arcobacteraceae; Arcobacter
Glycoside Hydrolases (GH) in 6 proteins; GlycosylTransferases (GT) in 21 proteins; Carbohydrate Esterases (CE) in 2 proteins

GH3 (1): NJU99_05085 [UTJ07471.1]
GH23 (3): NJU99_07845 [UTJ05183.1]; NJU99_08875 [UTJ05380.1]; NJU99_11610 [UTJ05890.1]
GH102 (1): NJU99_13960 [UTJ06337.1]
GHnc (1): NJU99_00855 [UTJ06672.1]
GT2 (3): NJU99_04440 [UTJ07345.1]; NJU99_10395 [UTJ05669.1]; NJU99_11125 [UTJ05794.1]
GT4 (9): NJU99_10415 [UTJ05673.1]; NJU99_11135 [UTJ05796.1]; NJU99_11105 [UTJ05791.1]; NJU99_11110 [UTJ05792.1]; NJU99_10430 (fragment) [UTJ07923.1]; NJU99_10385 (fragment) [UTJ05667.1]; NJU99_11475 [UTJ05864.1]; NJU99_11130 [UTJ05795.1]; NJU99_10405 [UTJ05671.1]
GT9 (1): NJU99_05140 [UTJ07482.1]
GT19 (1): NJU99_14405 (LpxB) [UTJ06426.1]
GT28 (1): NJU99_12510 [UTJ06062.1]
GT30 (1): NJU99_12175 (WaaA) [UTJ06000.1]
GT51 (1): NJU99_12475 [UTJ06055.1]
GT119 (2): NJU99_06485 [UTJ07737.1]; NJU99_12515 [UTJ06063.1]
GT121 (1): NJU99_10425 [UTJ05675.1]
GTnc (1): NJU99_14130 (PseG) [UTJ06371.1]
CE4 (1): NJU99_05010 (PuuE) [UTJ07456.1]
CE11 (1): NJU99_01895 (LpxC) [UTJ06865.1]